Organism: Mus musculus
Source: Rat Genome Database disease ontology annotations
Evidence codes: ISO sequence orthology

Genes annotated directly (1):
- Adcy5 (adenylate cyclase 5): ISO from OMIM; ISO from ClinVar PMID:11310626

Disease: Dyskinesia with Orofacial Involvement, Autosomal Dominant
Identifier: DOID:9006115
Parent terms: is a Dyskinesia with Orofacial Involvement
